Organism: Anthoceros agrestis
Source: MapMan bin assignment (PLAZA 5.0)

Large subunit (1):
AagrBONN_evm.TU.Sc2ySwM_228.578

Small subunit (1):
AagrBONN_evm.TU.Sc2ySwM_117.1845

MapMan bin: Nucleotide metabolism > pyrimidines > de novo biosynthesis > carbamoyl phosphate synthetase heterodimer
Identifier: 6.2.1.1
Parent bin: Nucleotide metabolism > pyrimidines > de novo biosynthesis
Child terms with annotated genes: Nucleotide metabolism > pyrimidines > de novo biosynthesis > carbamoyl phosphate synthetase heterodimer > large subunit (1); Nucleotide metabolism > pyrimidines > de novo biosynthesis > carbamoyl phosphate synthetase heterodimer > small subunit (1)
